Pathway: Fructose and mannose metabolism - Desulfovibrio falkowii
KEGG pathway dfk00051
Organism: Desulfovibrio falkowii (Prokaryotes > Bacteria > Thermodesulfobacteriota > Desulfovibrio)
Derived from the reference map by orthology, which does not show that the pathway is active here.
Only part of this genome's gene assignments is listed here.
Class: Metabolism > Carbohydrate metabolism

## Reactions
GDP-mannose => GDP-4-dehydro-6-deoxy-D-mannose. GDP-mannose <=> GDP-4-dehydro-6-deoxy-D-mannose + H2O (R00888, EC 4.2.1.47). Catalysed by GDPmannose 4,6-dehydratase: gmd (ACF3NB_09000).
D-Fructose 1,6-bisphosphate => D-Fructose 6-phosphate. D-Fructose 1,6-bisphosphate + H2O <=> D-Fructose 6-phosphate + Orthophosphate (R00762, EC 3.1.3.11). Catalysed by fructose-1,6-bisphosphatase II: glpX (ACF3NB_07290).
D-Glyceraldehyde 3-phosphate <=> Glycerone phosphate (R01015, EC 5.3.1.1). Catalysed by triosephosphate isomerase (TIM): tpiA (ACF3NB_04905).
